# Tryptophan metabolism - Terrilactibacillus sp. S3-3
KEGG pathway tei00380
Organism: Terrilactibacillus sp. S3-3 (Prokaryotes > Bacteria > Bacilli > Terrilactibacillus)
Genes are placed on KEGG's reference pathway by orthology. The organism may not use every step.
Only part of this genome's gene assignments is listed here.
Class: Metabolism > Amino acid metabolism

Reactions
- Indole-3-acetaldehyde => Indole-3-acetate. Indole-3-acetaldehyde + NAD+ + H2O <=> Indole-3-acetate + NADH + H+ (R02678, EC 1.2.1.3). Catalysed by aldehyde dehydrogenase (NAD+): QS257_04110.
- (Indol-3-yl)acetamide => Indole-3-acetate. (Indol-3-yl)acetamide + H2O <=> Indole-3-acetate + Ammonia (R03096, EC 3.5.1.4). Catalysed by amidase: QS257_09925.
- Acetoacetyl-CoA => Acetyl-CoA. 2 Acetyl-CoA <=> CoA + Acetoacetyl-CoA (R00238, EC 2.3.1.9). Catalysed by acetyl-CoA C-acetyltransferase: QS257_00210, QS257_17215.
- 5-Hydroxyindoleacetaldehyde => 5-Hydroxyindoleacetate. 5-Hydroxyindoleacetaldehyde + NAD+ + H2O <=> 5-Hydroxyindoleacetate + H+ + NADH (R04903, EC 1.2.1.3). Catalysed by aldehyde dehydrogenase (NAD+): QS257_04110.
